Organism: Vibrio sinensis. Proteins placed by automatic annotation (unreviewed entries).

Sub-pathway: sulfite from sulfate
Step 1 of 3: sulfate adenylyltransferase (EC 2.7.7.4). Genes: cysD (DZ860_07535, A0A3A6QI97), cysN (DZ860_07530, A0A3A6QTQ8)
  sulfate + ATP + H(+) = adenosine 5'-phosphosulfate + diphosphate [RHEA:18133]
Step 2 of 3: adenylyl-sulfate kinase (EC 2.7.1.25). Genes: cysC (DZ860_07520, A0A3A6R5I2)
  adenosine 5'-phosphosulfate + ATP = 3'-phosphoadenylyl sulfate + ADP + H(+) [RHEA:24152]
Step 3 of 3: phosphoadenylyl-sulfate reductase (thioredoxin) (EC 1.8.4.8). Genes: cysH (DZ860_07475, A0A3A6QI85)
  [thioredoxin]-disulfide + sulfite + adenosine 3',5'-bisphosphate + 2 H(+) = [thioredoxin]-dithiol + 3'-phosphoadenylyl sulfate [RHEA:11724]

Sub-pathway: hydrogen sulfide from sulfite (NADPH route)
Step 1 of 1: assimilatory sulfite reductase (NADPH) (EC 1.8.1.2). Genes: cysI (DZ860_07480, A0A3A6QNS9), cysJ (DZ860_07485, A0A3A6QTF2)
  hydrogen sulfide + 3 NADP(+) + 3 H2O = sulfite + 3 NADPH + 4 H(+) [RHEA:13801]

Pathway: hydrogen sulfide biosynthesis (sulfur metabolism) in Vibrio sinensis.
